L-isoleucine biosynthesis in Pseudothermotoga thermarum DSM 5069

Class: Amino-acid biosynthesis. Proteins placed by automatic annotation (unreviewed entries).

Sub-pathway: L-isoleucine from 2-oxobutanoate
Step 1 of 4: acetolactate synthase (EC 2.2.1.6). Genes: Theth_0199 (F7YV17), Theth_0200 (F7YV18)
  2 pyruvate + H(+) = (2S)-2-acetolactate + CO2 [RHEA:25249]
Step 2 of 4: ketol-acid reductoisomerase (NADP(+)) (EC 1.1.1.86); ketol-acid reductoisomerase [NAD(P)(+)] (EC 1.1.1.383). Genes: ilvC (Theth_0198, F7YV16)
  (2R)-2,3-dihydroxy-3-methylbutanoate + NADP(+) = (2S)-2-acetolactate + NADPH + H(+) [RHEA:22068]
  (2R,3R)-2,3-dihydroxy-3-methylpentanoate + NADP(+) = (S)-2-ethyl-2-hydroxy-3-oxobutanoate + NADPH + H(+) [RHEA:13493]
Step 3 of 4: dihydroxy-acid dehydratase (EC 4.2.1.9). Genes: ilvD (Theth_0197, F7YV15)
  (2R)-2,3-dihydroxy-3-methylbutanoate = 3-methyl-2-oxobutanoate + H2O [RHEA:24809]
  (2R,3R)-2,3-dihydroxy-3-methylpentanoate = (S)-3-methyl-2-oxopentanoate + H2O [RHEA:27694]
